# Chromatin organisation > DNA methylation > RNA-directed DNA methylation (RdDM) pathway > auxiliary factor (MORC)

Organism: Anthoceros agrestis
Source: MapMan bin assignment (PLAZA 5.0)

Genes assigned to this bin (2):
- AagrBONN_evm.TU.Sc2ySwM_117.1848
- AagrBONN_evm.TU.Sc2ySwM_228.2723

Identifier: 12.5.1.2
Parent bin: Chromatin organisation > DNA methylation > RNA-directed DNA methylation (RdDM) pathway
